One subsystem of EMBL GEMs Colwellia marinimaniae MTCD1, a genome-scale metabolic model of Colwellia marinimaniae MTCD1: 3 reactions and 2 genes.
The model file names no subsystems; reactions are grouped by the subsystem or pathway that their identifiers have in BiGG, VMH, KEGG or MetaCyc, so a group may be only a fragment of its pathway.

1. Glycine C acetyltransferase  irreversible, EC 2.3.1.37
   L-2-Amino-3-oxobutanoate + Coenzyme A -> Acetyl-CoA + Glycine  (cytosol)
   Genes: WP_057179218.1

2. L-allo-Threonine Aldolase, EC 4.1.2.5
   L-Allo-threonine -> Acetaldehyde + Glycine  (cytosol)
   Genes: WP_057179665.1

3. Threonine aldolase, EC 4.1.2.5
   L-Threonine -> Acetaldehyde + Glycine  (cytosol)
   Genes: WP_057179665.1

Subsystem: Glycine, serine, alanine, and threonine metabolism